Organism: Brevibacillus invocatus. Proteins placed by automatic annotation (unreviewed entries).

Sub-pathway: iminoaspartate from L-aspartate (dehydrogenase route)
Step 1 of 1: aspartate dehydrogenase (EC 1.4.1.21). Genes: nadX (EDM52_18200, A0A3M8C2K4)
  L-aspartate + NAD(+) + H2O = oxaloacetate + NH4(+) + NADH + H(+) [RHEA:11788]
  L-aspartate + NADP(+) + H2O = oxaloacetate + NH4(+) + NADPH + H(+) [RHEA:11784]

Sub-pathway: nicotinate D-ribonucleotide from nicotinate
Step 1 of 1: nicotinate phosphoribosyltransferase (EC 6.3.4.21). Genes: EDM52_11520 (A0A3M8CEV5)
  5-phospho-alpha-D-ribose 1-diphosphate + nicotinate + ATP + H2O = nicotinate beta-D-ribonucleotide + ADP + phosphate + diphosphate [RHEA:36163]

Sub-pathway: quinolinate from L-kynurenine
Step 3 of 3: 3-hydroxyanthranilate 3,4-dioxygenase (EC 1.13.11.6). Genes: nbaC (EDM52_23835, A0A3M8BQW6)
  3-hydroxyanthranilate + O2 = (2Z,4Z)-2-amino-3-carboxymuconate 6-semialdehyde [RHEA:17953]

Sub-pathway: quinolinate from iminoaspartate
Step 1 of 1: quinolinate synthase (EC 2.5.1.72). Genes: nadA (EDM52_00105, A0A3M8CNS0)
  iminosuccinate + dihydroxyacetone phosphate = quinolinate + phosphate + 2 H2O + H(+) [RHEA:25888]

Sub-pathway: nicotinate D-ribonucleotide from quinolinate
Step 1 of 1: nicotinate-nucleotide diphosphorylase (carboxylating) (EC 2.4.2.19). Genes: nadC (EDM52_00065, A0A3M8CP35)
  nicotinate beta-D-ribonucleotide + CO2 + diphosphate = quinolinate + 5-phospho-alpha-D-ribose 1-diphosphate + 2 H(+) [RHEA:12733]

Sub-pathway: deamido-NAD(+) from nicotinate D-ribonucleotide
Step 1 of 1: nicotinate-nucleotide adenylyltransferase (EC 2.7.7.18). Genes: nadD (EDM52_19110, A0A3M8C1D7), nadD (EDM52_01400, A0A3M8CMS3)
  nicotinate beta-D-ribonucleotide + ATP + H(+) = deamido-NAD(+) + diphosphate [RHEA:22860]

Sub-pathway: NAD(+) from deamido-NAD(+) (ammonia route)
Step 1 of 1: NAD(+) synthase (EC 6.3.1.5). Genes: nadE (EDM52_20975, A0A3M8BY37)
  deamido-NAD(+) + NH4(+) + ATP = AMP + diphosphate + NAD(+) + H(+) [RHEA:21188]

Pathway: NAD(+) biosynthesis (cofactor biosynthesis) in Brevibacillus invocatus.
